78355.7 (emmamglass/ProbioticsAndWomensHealth): Nicotinate and nicotinamide metabolism
Organism: Streptomyces somaliensis
16 reactions and 20 genes.
The model file names no subsystems; reactions are grouped by the subsystem or pathway that their identifiers have in BiGG, VMH, KEGG or MetaCyc, so a group may be only a fragment of its pathway.
Identifiers like srn:A4G23_03124 are KEGG genes, often of other species, which seem to stand in for this genome's matching genes.

reaction | equation | compartment | EC | gene rule | PMID
L-Aspartate Oxidase | O2 + L-Aspartate → Iminoaspartate + H2O2 | cytosol | 1.4.3.16 | srn:A4G23_03124 | -
Quinolinate Synthase | Glycerone-phosphate + Iminoaspartate → Quinolinate + 2 H2O + Phosphate + H+ | cytosol | 2.5.1.72 | srn:A4G23_01346 or saga:M5M_19155 | -
L-aspartate:NADP+ oxidoreductase (deaminating) | NADP + L-Aspartate ⇌ NADPH + H+ + Iminoaspartate | cytosol | 1.4.1.21 | ldn:H9L06_04415 | -
L-aspartate:NAD+ oxidoreductase (deaminating) | NAD + L-Aspartate ⇌ NADH + H+ + Iminoaspartate | cytosol | 1.4.1.21 | ldn:H9L06_04415 | -
NAD diphosphatase | H2O + NAD → AMP + 2 H+ + Nicotinamide ribonucleotide | cytosol | 3.6.1.22, 3.6.1.9 | pmuc:ING2E5A_2393 or asd:AS9A_3746 or lmb:C9I47_2829 or mpa:MAP_3299c | -
Nicotinamide ribonucleotide phosphohydrolase | Nicotinamide ribonucleotide + H2O ⇌ N-Ribosylnicotinamide + Phosphate | cytosol | 3.1.3.5 | srn:A4G23_02539 or aja:AJAP_41355 or saal:L336_0365 | -
N-Ribosylnicotinamide:orthophosphate ribosyltransferase | Phosphate + N-Ribosylnicotinamide ⇌ H+ + Nicotinamide + Ribose 1-phosphate | cytosol | 2.4.2.1 | srn:A4G23_03604 | -
Nicotinamidase | Nicotinamide + H2O ⇌ NH3 + Niacin | cytosol | 3.5.1.19, 3.5.1.4 | srn:A4G23_01938 | -
Nicotinate Phosphoribosyltransferase | PPi + Nicotinate ribonucleotide ⇌ PRPP + Niacin | cytosol | 2.4.2.11 | srn:A4G23_01937 | -
nicotinate:NADP+ 6-oxidoreductase (hydroxylating) | H2O + NADP + Niacin ⇌ 6-Hydroxynicotinate + NADPH + H+ | cytosol | 1.17.1.5 | dti:Desti_0416 or dor:Desor_1381 | -
Nicotinate D-ribonucleoside:orthophosphate ribosyltransferase | Nicotinate D-ribonucleoside + Phosphate ⇌ H+ + Niacin + Ribose 1-phosphate | cytosol | 2.4.2.1 | srn:A4G23_03604 | -
Atp:Nicotinamide-Nucleotide Adenylyltransferase, Nucleus | ATP + Nicotinamide ribonucleotide ⇌ NAD + PPi | cytosol | 2.7.7.1, 2.7.7.18 | lyj:FKV23_15395 or srn:A4G23_01649 or dfc:DFI_12590 or mul:MUL_3692 | -
ATP:NAD+ 2'-phosphotransferase | ATP + NAD ⇌ NADP + ADP + H+ | cytosol | 2.7.1.23 | - | -
Nicotinate D-ribonucleotide phosphohydrolase | Nicotinate ribonucleotide + H2O → Nicotinate D-ribonucleoside + Phosphate | cytosol | 3.1.3.5 | srn:A4G23_02539 or aja:AJAP_41355 or saal:L336_0365 | -
Atp:Nicotinamide-Nucleotide Adenylyltransferase, Nucleus | ATP + Nicotinate ribonucleotide → Deamido-NAD + PPi | cytosol | 2.7.7.1, 2.7.7.18 | lyj:FKV23_15395 or srn:A4G23_01649 or dfc:DFI_12590 or mul:MUL_3692 | -
Deamino-NAD+ nucleotidohydrolase | H2O + Deamido-NAD ⇌ AMP + 2 H+ + Nicotinate ribonucleotide | cytosol | 3.6.1.22, 3.6.1.9 | pmuc:ING2E5A_2393 or asd:AS9A_3746 or lmb:C9I47_2829 or mpa:MAP_3299c | -

Genes: srn:A4G23_02539, aja:AJAP_41355, saal:L336_0365, srn:A4G23_03124, lyj:FKV23_15395, srn:A4G23_01649, dfc:DFI_12590, mul:MUL_3692, srn:A4G23_01937, dti:Desti_0416, dor:Desor_1381, pmuc:ING2E5A_2393, asd:AS9A_3746, lmb:C9I47_2829, mpa:MAP_3299c, srn:A4G23_01346, saga:M5M_19155, srn:A4G23_01938, ldn:H9L06_04415, srn:A4G23_03604